Protein lipoylation via endogenous pathway in Haloferax elongans ATCC BAA-1513

Class: Protein modification. Proteins placed by automatic annotation (unreviewed entries).

Sub-pathway: protein N(6)-(lipoyl)lysine from octanoyl-[acyl-carrier-protein]
Step 2 of 2: lipoyl synthase (EC 2.8.1.8). Genes: lipA (C453_01882, M0HU90)
  [[Fe-S] cluster scaffold protein carrying a second [4Fe-4S](2+) cluster] + N(6)-octanoyl-L-lysyl-[protein] + 2 oxidized [2Fe-2S]-[ferredoxin] + 2 S-adenosyl-L-methionine + 4 H(+) = [[Fe-S] cluster scaffold protein] + N(6)-[(R)-dihydrolipoyl]-L-lysyl-[protein] + 4 Fe(3+) + 2 hydrogen sulfide + 2 5'-deoxyadenosine + 2 L-methionine + 2 reduced [2Fe-2S]-[ferredoxin] [RHEA:16585]
